Protein modification > phosphorylation > CAMK protein kinase superfamily > SNF1-related SnRK1 kinase complex > regulatory subunit betagamma
Olea europaea, MapMan bin assignment (PLAZA 5.0)

Identifier: 18.4.5.1.4
Parent bin: Protein modification > phosphorylation > CAMK protein kinase superfamily > SNF1-related SnRK1 kinase complex

Genes assigned to this bin (5):
Oeu017205.1, Oeu029258.2, Oeu021110.1, Oeu026306.3, Oeu012103.1
